One subsystem of EMBL GEMs Bifidobacterium stellenboschense DSM 23968, a genome-scale metabolic model of Bifidobacterium stellenboschense DSM 23968: 3 reactions and 4 genes.
The model file names no subsystems; reactions are grouped by the subsystem or pathway that their identifiers have in BiGG, VMH, KEGG or MetaCyc, so a group may be only a fragment of its pathway.

1. Glutaminase, EC 6.3.5.5
   L-Glutamine + H2O → L-Glutamate + Ammonium  (periplasm)
   Genes: WP_034529547.1

2. Glutamate dehydrogenase (NADP), EC 1.4.1.4
   L-Glutamate + H2O + NADP+ ⇌ 2-Oxoglutarate + H+ + NADPH + Ammonium  (cytosol)
   Genes: WP_034525626.1

3. Glutamate synthase (NADPH), EC 1.4.1.13
   2-Oxoglutarate + L-Glutamine + H+ + NADPH → 2 L-Glutamate + NADP+  (cytosol)
   Genes: WP_034526189.1 and WP_034526191.1

Genes: WP_034525626.1, WP_034529547.1, WP_034526189.1, WP_034526191.1

Subsystem: Glutamate metabolism